Type II secretion/Type IV pili in Bacillus anthracis Ames

Genome GCF_000007845.1 (Bacilli); 4 of 27 orthologous groups present.

- GspE, Type II secretion system/type IV pilus assembly ATPase GspE/PulE/PilB (COG2804): BA_RS21000 (WP_001013201.1, 347 aa)
- GspF, Type II secretion system/type IV pilus membrane platform protein GspF/PulF/PilC (COG1459): BA_RS20995 (WP_000471910.1, 343 aa)
- GspO, Type II secretion system/type IV prepilin peptidase GspO/PulO/PilD (COG1989): BA_RS06530 (WP_000495756.1, 240 aa)
- GspO, Type II secretion system/type IV prepilin peptidase GspO/PulO/PilD (COG2165): BA_RS20985 (WP_000810395.1, 151 aa)
Not found in this genome: EpsS (COG6003), FimT (COG4970), GspC (COG3031), GspD (COG1450), GspL (COG4972), GspM (COG3166), GspN (COG6001), GspS (COG6002), ComE (COG4796), PulJ (COG4795), PilO (COG3167), FimV (COG3170), PilA (COG4969), PilE (COG4968), PilF (COG3063), PilJ (COG6004), PilT (COG2805), PilV (COG4967), PilW (COG4966), PilX (COG4726), PilY1 (COG3419), PilX2 (COG6006), PilY2 (COG6005)
